Clusters of the STRING functional association network
Organism: Ooceraea biroi
Each line gives the genes, then the name.

X777_11431 (PAP-associated domain-containing protein); X777_10608 (Uncharacterized protein); X777_04453 (Uncharacterized protein); X777_04747 (Uncharacterized protein); DMN91_003319 (Putative helicase senataxin); DMN91_011375 (Uncharacterized protein); DMN91_011241 (Protein SCAF8); X777_15990 (Tubby-related protein); X777_11351 (Protein SERAC1); DMN91_008331 (Polynucleotide 5'-triphosphatase); X777_11352 (Protein SERAC1); DMN91_007138 (mRNA cap guanine-N7 methyltransferase) -> Mixed, incl. 7-methylguanosine mRNA capping, and Termination of RNA polymerase II transcription
X777_11431 (PAP-associated domain-containing protein); X777_04453 (Uncharacterized protein); DMN91_003319 (Putative helicase senataxin); DMN91_011375 (Uncharacterized protein); DMN91_011241 (Protein SCAF8); DMN91_008331 (Polynucleotide 5'-triphosphatase); DMN91_007138 (mRNA cap guanine-N7 methyltransferase) -> 7-methylguanosine mRNA capping, and Termination of RNA polymerase II transcription
DMN91_006663 (Protein extra-macrochaetae); DMN91_012372 (Helix-loop-helix protein); DMN91_011994 (Insulinoma-associated protein); X777_12865 (LIM/homeobox protein Lhx3); DMN91_005425 (Uncharacterized protein); X777_12576 (LIM domain-binding protein); X777_10953 (Paired box protein Pax-2-A); X777_10624 (LIM domain transcription factor LMO4); DMN91_002204 (Homeobox protein B-H1); X777_08913 (Uncharacterized protein); X777_08911 (Insulin gene enhancer protein ISL-1); DMN91_005842 (Basic helix-loop-helix neural transcription factor TAP); X777_06585 (GATA-binding factor C); X777_05808 (Rhombotin-1); X777_05810 (Rhombotin-1); X777_06584 (GATA-binding factor); DMN91_009792 (Achaete-scute complex protein T4); X777_01611 (Myogenic-determination protein); X777_01977 (Retinal homeobox protein Rx); X777_01903 (Forkhead box protein N1); DMN91_006553 (GATA-binding factor A); DMN91_006511 (Homeobox protein Nkx-6.1); X777_14784 (Protein fork head); X777_01258 (Transcription factor GATA-4); X777_16190 (Protein daughterless); X777_16186 (Protein daughterless); X777_16189 (Uncharacterized protein); X777_13891 (PR domain zinc finger protein); DMN91_010662 (Pancreas transcription factor 1 subunit alpha); X777_13377 (Transcription factor); X777_13106 (T-cell acute lymphocytic leukemia protein); X777_04704 (Homeobox protein XENK-2); X777_03400 (Single-stranded DNA-binding protein); X777_07473 (Uncharacterized protein); X777_07474 (Homeobox protein unc-4); DMN91_006628 (Class E basic helix-loop-helix protein) -> Mixed, incl. Helix-loop-helix DNA-binding domain superfamily, and Transcription factor GATA
DMN91_006663 (Protein extra-macrochaetae); DMN91_012372 (Helix-loop-helix protein); X777_12865 (LIM/homeobox protein Lhx3); DMN91_005425 (Uncharacterized protein); X777_12576 (LIM domain-binding protein); X777_10624 (LIM domain transcription factor LMO4); X777_08913 (Uncharacterized protein); X777_08911 (Insulin gene enhancer protein ISL-1); X777_06585 (GATA-binding factor C); X777_05808 (Rhombotin-1); X777_05810 (Rhombotin-1); X777_06584 (GATA-binding factor); DMN91_009792 (Achaete-scute complex protein T4); X777_01611 (Myogenic-determination protein); DMN91_006553 (GATA-binding factor A); X777_14784 (Protein fork head); X777_01258 (Transcription factor GATA-4); X777_16190 (Protein daughterless); X777_16186 (Protein daughterless); X777_16189 (Uncharacterized protein); X777_13377 (Transcription factor); X777_13106 (T-cell acute lymphocytic leukemia protein); X777_03400 (Single-stranded DNA-binding protein); DMN91_006628 (Class E basic helix-loop-helix protein) -> Mixed, incl. Transcription factor GATA, and Helix-loop-helix DNA-binding domain superfamily
X777_12865 (LIM/homeobox protein Lhx3); DMN91_005425 (Uncharacterized protein); X777_12576 (LIM domain-binding protein); X777_10624 (LIM domain transcription factor LMO4); X777_08913 (Uncharacterized protein); X777_08911 (Insulin gene enhancer protein ISL-1); X777_06585 (GATA-binding factor C); X777_05808 (Rhombotin-1); X777_05810 (Rhombotin-1); X777_06584 (GATA-binding factor); DMN91_006553 (GATA-binding factor A); X777_14784 (Protein fork head); X777_01258 (Transcription factor GATA-4); X777_13106 (T-cell acute lymphocytic leukemia protein); X777_03400 (Single-stranded DNA-binding protein) -> Mixed, incl. Transcription factor GATA, and Regulation of morphogenesis of a branching structure
X777_12576 (LIM domain-binding protein); X777_05808 (Rhombotin-1); X777_05810 (Rhombotin-1); X777_01258 (Transcription factor GATA-4); X777_13106 (T-cell acute lymphocytic leukemia protein) -> Regulation of morphogenesis of a branching structure, and Helix-loop-helix protein TAL-like
X777_12865 (LIM/homeobox protein Lhx3); DMN91_005425 (Uncharacterized protein); X777_08913 (Uncharacterized protein); X777_08911 (Insulin gene enhancer protein ISL-1); X777_03400 (Single-stranded DNA-binding protein) -> Muscle cell fate determination, and Sequence-specific single stranded DNA binding
X777_12132 (Phosphatidylinositol-5-phosphate 4-kinase type-2 beta); DMN91_001287 (Serum response factor-binding protein); DMN91_011852 (Peptidyl-prolyl cis-trans isomerase); DMN91_010415 (Peptidyl-prolyl cis-trans isomerase); DMN91_010799 (Polymerase delta-interacting protein) -> PPIC-type PPIASE domain, and Synthesis of PIPs in the nucleus
DMN91_006663 (Protein extra-macrochaetae); DMN91_009792 (Achaete-scute complex protein T4); X777_16186 (Protein daughterless); X777_16189 (Uncharacterized protein); X777_13377 (Transcription factor) -> Neuroendocrine cell differentiation, and NGF-stimulated transcription
DMN91_011994 (Insulinoma-associated protein); X777_10953 (Paired box protein Pax-2-A); DMN91_005842 (Basic helix-loop-helix neural transcription factor TAP); DMN91_006511 (Homeobox protein Nkx-6.1); X777_04704 (Homeobox protein XENK-2) -> Regulation of beta-cell development
X777_04319 (Paired box protein Pax-7); X777_01085 (Uncharacterized protein); X777_04165 (Homeobox domain-containing protein); DMN91_002691 (Basic helix-loop-helix transcription factor amos); X777_14534 (Protein dead ringer); X777_11491 (LIM/homeobox protein Lhx5); X777_10857 (Visual system homeobox); X777_10010 (Homeotic protein ocelliless); X777_10008 (Homeobox protein otx5-B); X777_10647 (Homeobox protein caupolican); X777_09525 (Homeobox protein SIX6); X777_09012 (Homeotic protein distal-less); X777_07123 (Transcription factor collier); X777_09011 (Homeobox protein DLX-1); X777_07686 (Paired box protein Pax-2-B); X777_07122 (Transcription factor collier); X777_06909 (Paired box pox-neuro protein); X777_05018 (LIM/homeobox protein Lhx2); DMN91_008959 (Homeobox protein MSX-1); DMN91_007358 (Protein apterous); X777_01973 (Homeobox protein orthopedia); X777_01976 (Uncharacterized protein); X777_14880 (DNA-binding protein D-ETS-6); X777_00298 (POU domain protein); X777_00455 (Homeotic protein empty spiracles) -> Homeobox domain, and Transcription factor COE
DMN91_002691 (Basic helix-loop-helix transcription factor amos); X777_11491 (LIM/homeobox protein Lhx5); X777_10010 (Homeotic protein ocelliless); X777_10008 (Homeobox protein otx5-B); X777_10647 (Homeobox protein caupolican); X777_09525 (Homeobox protein SIX6); X777_09012 (Homeotic protein distal-less); X777_09011 (Homeobox protein DLX-1); X777_07686 (Paired box protein Pax-2-B); X777_06909 (Paired box pox-neuro protein); DMN91_008959 (Homeobox protein MSX-1); X777_01973 (Homeobox protein orthopedia); X777_01976 (Uncharacterized protein); X777_14880 (DNA-binding protein D-ETS-6); X777_00455 (Homeotic protein empty spiracles) -> Mixed, incl. Determination of ventral identity, and Positive regulation of eye photoreceptor cell development
X777_11491 (LIM/homeobox protein Lhx5); X777_10647 (Homeobox protein caupolican); X777_09012 (Homeotic protein distal-less); X777_09011 (Homeobox protein DLX-1); X777_00455 (Homeotic protein empty spiracles) -> Determination of ventral identity, and Iroquois-class homeodomain protein
DMN91_002691 (Basic helix-loop-helix transcription factor amos); X777_07686 (Paired box protein Pax-2-B); X777_06909 (Paired box pox-neuro protein); DMN91_008959 (Homeobox protein MSX-1); X777_01973 (Homeobox protein orthopedia); X777_14880 (DNA-binding protein D-ETS-6) -> Mixed, incl. Paired DNA-binding domain, and Oncogene Induced Senescence
X777_14534 (Protein dead ringer); X777_10857 (Visual system homeobox); X777_07123 (Transcription factor collier); X777_07122 (Transcription factor collier); X777_05018 (LIM/homeobox protein Lhx2); DMN91_007358 (Protein apterous); X777_00298 (POU domain protein) -> Mixed, incl. Transcription factor COE, and Jump response
X777_00203 (Forkhead box protein F1); DMN91_000078 (Eyes absent homolog); DMN91_002062 (Paired mesoderm homeobox protein 2B); X777_06534 (Protein sine oculis); DMN91_003336 (Muscle segmentation homeobox); DMN91_002557 (Homeobox protein Nkx-3.2); DMN91_007805 (Homeobox protein SIX4); DMN91_009258 (Paired box protein Pax-9); DMN91_008035 (Heart-and neural crest derivatives-expressed protein); X777_08347 (Uncharacterized protein); X777_08349 (Dachshund-like protein); X777_08338 (Dachshund-like protein); X777_08343 (Uncharacterized protein); DMN91_004483 (Homeobox protein MOX-2); X777_08346 (Uncharacterized protein) -> Mixed, incl. Spermathecum morphogenesis, and Ectodermal placode formation
X777_00119 (Ubiquitin-related modifier 1); DMN91_003266 (NADH dehydrogenase [ubiquinone] 1 alpha subcomplex subunit); X777_13677 (Uncharacterized protein); X777_12122 (WD repeat-containing protein); DMN91_005127 (Elongator complex protein); X777_10283 (Tetraspanin); X777_09431 (Diphthamide biosynthesis protein); X777_10284 (Uncharacterized protein); X777_08936 (Elongator complex protein 1); X777_09209 (DPH3-like protein); DMN91_004513 (Elongator complex protein 3); X777_04545 (Uncharacterized protein); DMN91_010223 (Elongator complex protein); DMN91_002723 (Diphthine synthase); DMN91_008498 (Cytoplasmic tRNA 2-thiolation protein 2); DMN91_008204 (2-(3-amino-3-carboxypropyl)histidine synthase subunit 1); DMN91_007739 (DnaJ-like protein subfamily C member); DMN91_010697 (Adenylyltransferase and sulfurtransferase MOCS3 homolog); DMN91_004826 (Meiotically up-regulated gene 71 protein); DMN91_006245 (Uncharacterized protein); DMN91_003982 (Cytoplasmic tRNA 2-thiolation protein 1) -> tRNA wobble uridine modification, and Peptidyl-diphthamide metabolic process
DMN91_000078 (Eyes absent homolog); X777_06534 (Protein sine oculis); DMN91_007805 (Homeobox protein SIX4); X777_08349 (Dachshund-like protein); X777_08338 (Dachshund-like protein); X777_08346 (Uncharacterized protein) -> Spermathecum morphogenesis, and Ectodermal placode formation
X777_00119 (Ubiquitin-related modifier 1); DMN91_003266 (NADH dehydrogenase [ubiquinone] 1 alpha subcomplex subunit); DMN91_005127 (Elongator complex protein); X777_10283 (Tetraspanin); X777_10284 (Uncharacterized protein); X777_08936 (Elongator complex protein 1); DMN91_004513 (Elongator complex protein 3); X777_04545 (Uncharacterized protein); DMN91_010223 (Elongator complex protein); DMN91_008498 (Cytoplasmic tRNA 2-thiolation protein 2); DMN91_010697 (Adenylyltransferase and sulfurtransferase MOCS3 homolog); DMN91_006245 (Uncharacterized protein); DMN91_003982 (Cytoplasmic tRNA 2-thiolation protein 1) -> tRNA wobble uridine modification
X777_00203 (Forkhead box protein F1); DMN91_002062 (Paired mesoderm homeobox protein 2B); DMN91_003336 (Muscle segmentation homeobox); DMN91_002557 (Homeobox protein Nkx-3.2); DMN91_009258 (Paired box protein Pax-9); DMN91_008035 (Heart-and neural crest derivatives-expressed protein); DMN91_004483 (Homeobox protein MOX-2) -> Mixed, incl. Mesodermal cell differentiation, and Larval heart development
X777_01041 (Transcription factor SOX-6); X777_17040 (Uncharacterized protein); X777_14314 (POU domain, class 6, transcription factor); X777_12744 (Transcription factor Sox-8); X777_12746 (Transcription factor Sox-9-B); X777_12195 (Uncharacterized protein); X777_12197 (Ecdysone-induced protein 74EF isoform B); X777_12193 (Uncharacterized protein); X777_11585 (Uncharacterized protein); X777_10673 (Transcription factor SOX-2); X777_07687 (Uncharacterized protein); X777_05930 (Broad-complex core protein isoforms 1/2/3/4/5); X777_06978 (Uncharacterized protein); X777_07017 (Arginine-glutamic acid dipeptide repeats protein); X777_05038 (Transcription factor Sox-14); X777_04510 (Zinc finger homeobox protein); X777_05026 (Small conductance calcium-activated potassium channel protein); X777_05041 (Transcription factor Sox-14); X777_06074 (Putative transcription factor SOX-15); X777_05024 (Small conductance calcium-activated potassium channel protein); DMN91_011763 (POU domain protein); DMN91_007332 (Uncharacterized protein); X777_02358 (ETS translocation variant); DMN91_001394 (Nischarin); X777_01534 (Brain-specific homeobox protein); X777_01559 (Transforming protein p54/c-ets-1); X777_01560 (ETS-like protein pointed, isoform P2/D); X777_16967 (Putative transcription factor SOX-14); X777_01563 (Uncharacterized protein); X777_15910 (Homeotic protein spalt-major); DMN91_008426 (Protein phosphatase 1D); X777_07858 (Protein lozenge); X777_07863 (Protein lozenge); DMN91_004067 (Segmentation protein Runt); X777_07859 (Protein lozenge) -> Mixed, incl. RUNX1 regulates transcription of genes involved in BCR signaling, and High mobility group
X777_07687 (Uncharacterized protein); X777_05930 (Broad-complex core protein isoforms 1/2/3/4/5); X777_04510 (Zinc finger homeobox protein); X777_05026 (Small conductance calcium-activated potassium channel protein); X777_05024 (Small conductance calcium-activated potassium channel protein); DMN91_007332 (Uncharacterized protein); X777_02358 (ETS translocation variant); X777_01559 (Transforming protein p54/c-ets-1); X777_01560 (ETS-like protein pointed, isoform P2/D); X777_01563 (Uncharacterized protein); DMN91_008426 (Protein phosphatase 1D); X777_07858 (Protein lozenge); DMN91_004067 (Segmentation protein Runt); X777_07859 (Protein lozenge) -> Mixed, incl. Runt domain, and Small conductance calcium-activated potassium channel activity
X777_04510 (Zinc finger homeobox protein); X777_05026 (Small conductance calcium-activated potassium channel protein); X777_05024 (Small conductance calcium-activated potassium channel protein); X777_02358 (ETS translocation variant); DMN91_004067 (Segmentation protein Runt) -> Small conductance calcium-activated potassium channel activity, and RUNX3 regulates CDKN1A transcription
X777_07687 (Uncharacterized protein); X777_05930 (Broad-complex core protein isoforms 1/2/3/4/5); X777_01559 (Transforming protein p54/c-ets-1); X777_01560 (ETS-like protein pointed, isoform P2/D); X777_01563 (Uncharacterized protein); X777_07858 (Protein lozenge) -> Negative regulation of cardiocyte differentiation, and RUNX1 regulates transcription of genes involved in BCR signaling
DMN91_005127 (Elongator complex protein); X777_08936 (Elongator complex protein 1); DMN91_004513 (Elongator complex protein 3); DMN91_010223 (Elongator complex protein); DMN91_006245 (Uncharacterized protein) -> Elongator holoenzyme complex
X777_01041 (Transcription factor SOX-6); X777_17040 (Uncharacterized protein); X777_14314 (POU domain, class 6, transcription factor); X777_12744 (Transcription factor Sox-8); X777_12746 (Transcription factor Sox-9-B); X777_11585 (Uncharacterized protein); X777_10673 (Transcription factor SOX-2); X777_07017 (Arginine-glutamic acid dipeptide repeats protein); X777_05038 (Transcription factor Sox-14); X777_05041 (Transcription factor Sox-14); X777_06074 (Putative transcription factor SOX-15); DMN91_011763 (POU domain protein); DMN91_001394 (Nischarin); X777_01534 (Brain-specific homeobox protein); X777_16967 (Putative transcription factor SOX-14); X777_15910 (Homeotic protein spalt-major); X777_07863 (Protein lozenge) -> Mixed, incl. High mobility group, and POU domain
X777_01041 (Transcription factor SOX-6); X777_12744 (Transcription factor Sox-8); X777_12746 (Transcription factor Sox-9-B); X777_10673 (Transcription factor SOX-2); X777_05038 (Transcription factor Sox-14); X777_05041 (Transcription factor Sox-14); X777_06074 (Putative transcription factor SOX-15); DMN91_001394 (Nischarin); X777_16967 (Putative transcription factor SOX-14); X777_07863 (Protein lozenge) -> High mobility group
X777_01041 (Transcription factor SOX-6); X777_12744 (Transcription factor Sox-8); X777_05038 (Transcription factor Sox-14); X777_05041 (Transcription factor Sox-14); X777_06074 (Putative transcription factor SOX-15) -> High mobility group
X777_17040 (Uncharacterized protein); X777_14314 (POU domain, class 6, transcription factor); X777_11585 (Uncharacterized protein); X777_07017 (Arginine-glutamic acid dipeptide repeats protein); DMN91_011763 (POU domain protein); X777_01534 (Brain-specific homeobox protein); X777_15910 (Homeotic protein spalt-major) -> Mixed, incl. POU domain, and Axon target recognition
X777_01126 (Alkylglycerol monooxygenase); X777_00561 (Twist-related protein); X777_15622 (Alkylglycerol monooxygenase); DMN91_002933 (Homeobox protein unplugged); X777_13852 (Uncharacterized protein); X777_15168 (Homeobox protein AKR); X777_10598 (Homeobox protein homothorax); X777_10595 (Homeobox protein homothorax); X777_09188 (Homeobox protein homothorax); DMN91_009569 (Homeotic protein deformed); X777_08700 (Homeotic protein antennapedia); X777_08677 (Homeotic protein proboscipedia); X777_08708 (Homeotic protein ultrabithorax); X777_08711 (Homeobox protein abdominal-A-like protein); X777_08716 (Homeobox protein abdominal-B); DMN91_007255 (Uncharacterized protein); DMN91_010133 (Homeobox protein Hox-A1a); DMN91_009866 (Homeotic protein Sex combs reduced); X777_05964 (Uncharacterized protein); X777_03155 (Knirps-related protein); X777_02057 (DNA-binding protein D-ETS-4); X777_01066 (Alkylglycerol monooxygenase); X777_14911 (Twist-related protein); X777_14242 (Homeobox protein ceh-19); X777_04719 (Homeobox protein extradenticle) -> Mixed, incl. Homeobox domain, metazoa, and Glyceryl-ether monooxygenase activity
X777_00561 (Twist-related protein); X777_13852 (Uncharacterized protein); X777_15168 (Homeobox protein AKR); X777_10598 (Homeobox protein homothorax); X777_10595 (Homeobox protein homothorax); X777_09188 (Homeobox protein homothorax); DMN91_009569 (Homeotic protein deformed); X777_08700 (Homeotic protein antennapedia); X777_08677 (Homeotic protein proboscipedia); X777_08708 (Homeotic protein ultrabithorax); X777_08711 (Homeobox protein abdominal-A-like protein); X777_08716 (Homeobox protein abdominal-B); DMN91_007255 (Uncharacterized protein); DMN91_010133 (Homeobox protein Hox-A1a); DMN91_009866 (Homeotic protein Sex combs reduced); X777_05964 (Uncharacterized protein); X777_03155 (Knirps-related protein); X777_02057 (DNA-binding protein D-ETS-4); X777_14911 (Twist-related protein); X777_04719 (Homeobox protein extradenticle) -> Mixed, incl. Homeobox protein, antennapedia type, conserved site, and Head morphogenesis
X777_15168 (Homeobox protein AKR); X777_10595 (Homeobox protein homothorax); X777_09188 (Homeobox protein homothorax); DMN91_009569 (Homeotic protein deformed); X777_08700 (Homeotic protein antennapedia); X777_08708 (Homeotic protein ultrabithorax); X777_08711 (Homeobox protein abdominal-A-like protein); X777_08716 (Homeobox protein abdominal-B); DMN91_010133 (Homeobox protein Hox-A1a); DMN91_009866 (Homeotic protein Sex combs reduced); X777_05964 (Uncharacterized protein); X777_03155 (Knirps-related protein); X777_04719 (Homeobox protein extradenticle) -> Mixed, incl. Head morphogenesis, and Homeobox protein, antennapedia type, conserved site
DMN91_009569 (Homeotic protein deformed); X777_08700 (Homeotic protein antennapedia); X777_08708 (Homeotic protein ultrabithorax); X777_08711 (Homeobox protein abdominal-A-like protein); X777_08716 (Homeobox protein abdominal-B); DMN91_009866 (Homeotic protein Sex combs reduced); X777_04719 (Homeobox protein extradenticle) -> Mixed, incl. Homeobox protein, antennapedia type, conserved site, and Negative regulation of muscle organ development
X777_13852 (Uncharacterized protein); X777_08677 (Homeotic protein proboscipedia); DMN91_007255 (Uncharacterized protein); X777_02057 (DNA-binding protein D-ETS-4); X777_14911 (Twist-related protein) -> Mixed, incl. Somatic stem cell division, and Pointed domain
X777_12673 (Homeobox protein aristaless); X777_10489 (Homeobox protein aristaless); X777_05891 (T-cell leukemia homeobox protein); X777_15010 (Uncharacterized protein); X777_12009 (DNA-binding protein SATB1); X777_12008 (Uncharacterized protein) -> Mixed, incl. Copper ion import, and T-cell leukemia homeobox protein 1/2/3
X777_00173 (Beta-3 adrenergic receptor); X777_02371 (Alpha-1B adrenergic receptor); X777_11479 (Lig_chan-Glu_bd domain-containing protein); X777_06207 (Doublesex-and mab-3-related transcription factor A2); X777_03831 (Homeobox protein slou); X777_03706 (Optomotor-blind protein); X777_16937 (T-box protein H15); X777_12061 (Myogenic factor) -> Mixed, incl. Response to amine, and T-box
X777_00119 (Ubiquitin-related modifier 1); DMN91_003266 (NADH dehydrogenase [ubiquinone] 1 alpha subcomplex subunit); DMN91_008498 (Cytoplasmic tRNA 2-thiolation protein 2); DMN91_010697 (Adenylyltransferase and sulfurtransferase MOCS3 homolog); DMN91_003982 (Cytoplasmic tRNA 2-thiolation protein 1) -> Protein urmylation
X777_04287 (Prickle-like protein); X777_15650 (Prickle-like protein 1-A); X777_15649 (Testin); X777_15205 (Basic helix-loop-helix transcription factor amos); X777_12305 (Protein deadpan); X777_05224 (Uncharacterized protein); X777_01828 (Protein atonal); X777_02441 (Uncharacterized protein); X777_00802 (Neural/ectodermal development factor IMP-L2); DMN91_008714 (Enhancer of split mbeta protein); X777_02170 (Metabotropic glutamate receptor); X777_11358 (Metabotropic glutamate receptor) -> Mixed, incl. Prickle/Espinas/Testin, and GPCR, family 3
X777_04287 (Prickle-like protein); X777_15650 (Prickle-like protein 1-A); X777_15649 (Testin); X777_15205 (Basic helix-loop-helix transcription factor amos); X777_00802 (Neural/ectodermal development factor IMP-L2); X777_02170 (Metabotropic glutamate receptor); X777_11358 (Metabotropic glutamate receptor) -> Mixed, incl. Prickle/Espinas/Testin, and GPCR, family 3
X777_12973 (YqaJ domain-containing protein); X777_08589 (YqaJ domain-containing protein); X777_07201 (Uncharacterized protein); X777_13638 (YqaJ domain-containing protein); X777_10508 (YqaJ domain-containing protein) -> Detection of temperature stimulus
